Pectin degradation in Psilocybe cf. subviscida

Class: Glycan metabolism. Proteins placed by automatic annotation (unreviewed entries).

Sub-pathway: 2-dehydro-3-deoxy-D-gluconate from pectin
Step 1 of 5: pectinesterase (EC 3.1.1.11). Genes: D9619_013593 (A0A8H5AQA7), D9619_013597 (A0A8H5AQB7), D9619_007340 (A0A8H5B251), D9619_008596 (A0A8H5BAR2)
  [(1->4)-alpha-D-galacturonosyl methyl ester](n) + n H2O = [(1->4)-alpha-D-galacturonosyl](n) + n methanol + n H(+) [RHEA:22380]

Not placed at a step:
Other members. Genes: D9619_007383 (A0A8H5B2E3)
